Organism: Selaginella moellendorffii
Source: MapMan bin assignment (PLAZA 5.0)

Genes assigned to this bin (1):
- SMO356G0108

MapMan bin: Cytoskeleton organisation > microfilament network > actin polymerisation > Arp2/3 actin polymerization initiation complex > component ArpC3
Identifier: 20.2.2.1.5
Parent bin: Cytoskeleton organisation > microfilament network > actin polymerisation > Arp2/3 actin polymerization initiation complex
